A KEGG organism pathway
Organism: Chryseobacterium oranimense (Prokaryotes > Bacteria > Bacteroidota > Chryseobacterium)
Genes are placed on KEGG's reference pathway by orthology. The organism may not use every step.

## Genes
mfd (N0B40_14200): transcription-repair coupling factor [K03723; EC 5.6.2.4]
uvrA (N0B40_05340): excinuclease ABC subunit UvrA [K03701]
uvrA (N0B40_06890): excinuclease ABC subunit UvrA [K03701]
uvrB (N0B40_16545): excinuclease ABC subunit UvrB [K03702]
uvrC (N0B40_12435): excinuclease ABC subunit UvrC [K03703]
N0B40_11055: UvrD-helicase domain-containing protein [K03657; EC 5.6.2.4]
polA (N0B40_10715): DNA polymerase I [K02335; EC 2.7.7.7]
ligA (N0B40_10615): NAD-dependent DNA ligase LigA [K01972; EC 6.5.1.2]

This pathway is Nucleotide excision repair - Chryseobacterium oranimense.
KEGG pathway cora03420
Class: Genetic Information Processing > Replication and repair

Nucleotide excision repair (NER) is a mechanism to recognize and repair bulky DNA damage caused by compounds, environmental carcinogens, and exposure to UV-light. In humans hereditary defects in the NER pathway are linked to at least three diseases: xeroderma pigmentosum (XP), Cockayne syndrome (CS), and trichothiodystrophy (TTD). The repair of damaged DNA involves at least 30 polypeptides within two different sub-pathways of NER known as transcription-coupled repair (TCR-NER) and global genome repair (GGR-NER). TCR refers to the expedited repair of lesions located in the actively transcribed strand of genes by RNA polymerase II (RNAP II). In GGR-NER the first step of damage recognition involves XPC-hHR23B complex together with XPE complex (in prokaryotes, uvrAB complex). The following steps of GGR-NER and TCR-NER are similar.
